Pathway: Oxidative phosphorylation - Coccinella septempunctata (seven-spotted ladybird)
KEGG pathway cset00190
Organism: Coccinella septempunctata (seven-spotted ladybird) (Eukaryotes > Animals > Insects > Coleoptera)
The steps and any description are KEGG's general ones. This genome's genes are matched to them by orthology.
Class: Metabolism > Energy metabolism

Reactions
* Succinate + Quinone => Fumarate + Hydroquinone. Quinone + Succinate <=> Hydroquinone + Fumarate (R02164, EC 1.3.5.1). Catalysed by succinate dehydrogenase (ubiquinone) flavoprotein subunit: SdhA (123316664); succinate dehydrogenase (ubiquinone) iron-sulfur subunit: SdhB (123313447); succinate dehydrogenase (ubiquinone) cytochrome b560 subunit: 123315777, 123318682; succinate dehydrogenase (ubiquinone) membrane anchor subunit: SdhD (123307464).
* Ubiquinone + NADH + H+ => Ubiquinol + NAD+. Ubiquinone + NADH + H+ + 4 H+ <=> Ubiquinol + NAD+ + 4 H+ (R11945, EC 7.1.1.2). Catalysed by NADH-ubiquinone oxidoreductase chain 2: 123313380; NADH dehydrogenase (ubiquinone) Fe-S protein 1: ND-75 (123316503); NADH dehydrogenase (ubiquinone) Fe-S protein 2: ND-49 (123320651); NADH dehydrogenase (ubiquinone) Fe-S protein 3: ND-30 (123310842); NADH dehydrogenase (ubiquinone) Fe-S protein 7: 123316737; NADH dehydrogenase (ubiquinone) Fe-S protein 8: ND-23 (123320739); NADH dehydrogenase (ubiquinone) flavoprotein 1: 123306900, ND-51 (123311050); NADH dehydrogenase (ubiquinone) flavoprotein 2: ND-24 (123315885).
* Ubiquinone + Succinate <=> Ubiquinol + Fumarate (R13223, EC 1.3.5.1). Catalysed by succinate dehydrogenase (ubiquinone) flavoprotein subunit: SdhA; succinate dehydrogenase (ubiquinone) iron-sulfur subunit: SdhB.

Other genes on the map
* ND-18 (123308070): NADH dehydrogenase [ubiquinone] iron-sulfur protein 4, mitochondrial [K03937]
* ND-15 (123307233): NADH dehydrogenase [ubiquinone] iron-sulfur protein 5 [K03938]
* ND-13A (123311482): probable NADH dehydrogenase [ubiquinone] iron-sulfur protein 6, mitochondrial [K03939]
* ND-MWFE (123316521): uncharacterized protein LOC123316521 [K03945]
* ND-B8 (123311423): NADH dehydrogenase [ubiquinone] 1 alpha subcomplex subunit 2 [K03946]
* 123314751: cytochrome c oxidase subunit NDUFA4-like [K03948]
* ND-MLRQ (123319102): cytochrome c oxidase subunit NDUFA4 [K03948]
* ND-13B (123310845): NADH dehydrogenase [ubiquinone] 1 alpha subcomplex subunit 5 [K03949]
* ND-B14 (123313001): NADH dehydrogenase [ubiquinone] 1 alpha subcomplex subunit 6 [K03950]
* 123312575: NADH dehydrogenase [ubiquinone] 1 alpha subcomplex subunit 7-like [K03951]
* 123315121: NADH dehydrogenase [ubiquinone] 1 alpha subcomplex subunit 7-like [K03951]
* ND-19 (123306568): NADH dehydrogenase [ubiquinone] 1 alpha subcomplex subunit 8 [K03952]
* ND-39 (123309018): NADH dehydrogenase [ubiquinone] 1 alpha subcomplex subunit 9, mitochondrial [K03953]
* ND-42 (123309765): NADH dehydrogenase [ubiquinone] 1 alpha subcomplex subunit 10, mitochondrial [K03954]
* ND-ACP (123317282): acyl carrier protein, mitochondrial isoform X1 [K03955]
* ND-B14.7 (123308643): uncharacterized protein LOC123308643 [K03956]
* ND-B17.2 (123320530): probable NADH dehydrogenase [ubiquinone] 1 alpha subcomplex subunit 12 [K11352]
* ND-B16.6 (123315102): NADH dehydrogenase [ubiquinone] 1 alpha subcomplex subunit 13 [K11353]
* ND-MNLL (123322729): NADH dehydrogenase [ubiquinone] 1 beta subcomplex subunit 1 [K03957]
* 123315258: NADH dehydrogenase [ubiquinone] 1 beta subcomplex subunit 2, mitochondrial-like [K03958]
* ND-B12 (123307381): NADH dehydrogenase [ubiquinone] 1 beta subcomplex subunit 3 [K03959]
* ND-B15 (123314741): uncharacterized protein LOC123314741 [K03960]
* ND-SGDH (123315659): NADH dehydrogenase [ubiquinone] 1 beta subcomplex subunit 5, mitochondrial [K03961]
* ND-B17 (123314547): uncharacterized protein LOC123314547 [K03962]
* ND-B18 (123313708): NADH dehydrogenase [ubiquinone] 1 beta subcomplex subunit 7 [K03963]
* ND-ASHI (123318661): NADH dehydrogenase [ubiquinone] 1 beta subcomplex subunit 8, mitochondrial [K03964]
* ND-B22 (123306459): NADH dehydrogenase [ubiquinone] 1 beta subcomplex subunit 9 [K03965]
* ND-PDSW (123316230): NADH dehydrogenase [ubiquinone] 1 beta subcomplex subunit 10 [K03966]
* NP15.6 (123313502): NADH dehydrogenase [ubiquinone] 1 beta subcomplex subunit 11, mitochondrial [K11351]
* ND-B14.5B (123308927): NADH dehydrogenase [ubiquinone] 1 subunit C2 [K03968]
* RFeSP (123322869): cytochrome b-c1 complex subunit Rieske, mitochondrial [K00411; EC 7.1.1.8]
* 123307554: cytochrome b-c1 complex subunit Rieske, mitochondrial-like [K00411; EC 7.1.1.8]
* Cyt-c1 (123307739): cytochrome c1, heme protein, mitochondrial [K00413]
* UQCR-C2 (123319916): cytochrome b-c1 complex subunit 2, mitochondrial [K00415]
* UQCR-11 (123320518): cytochrome b-c1 complex subunit 6, mitochondrial [K00416]
* 123308494: cytochrome b-c1 complex subunit 7-like [K00417]
* UQCR-Q (123309323): cytochrome b-c1 complex subunit 8 [K00418]
* 123320757: cytochrome b-c1 complex subunit 9 [K00419]
* UQCR-6.4 (123309525): cytochrome b-c1 complex subunit 10 [K00420]
* Cox10 (123313088): protoheme IX farnesyltransferase, mitochondrial [K02257; EC 2.5.1.141]
* 123314001: LOW QUALITY PROTEIN: cytochrome c oxidase subunit 2-like [K02261]
* Cox4 (123306831): cytochrome c oxidase subunit 4 isoform 1, mitochondrial-like [K02263]
* 123307436: cytochrome c oxidase subunit 4 isoform 1, mitochondrial-like [K02263]
* 123307839: cytochrome c oxidase subunit 4 isoform 1, mitochondrial-like [K02263]
* 123321366: cytochrome c oxidase subunit 5A, mitochondrial-like [K02264]
* 123313519: cytochrome c oxidase subunit 5A, mitochondrial-like [K02264]
* 123307753: cytochrome c oxidase subunit 5B, mitochondrial-like [K02265]
* 123316896: cytochrome c oxidase subunit 6A1, mitochondrial-like [K02266]
* levy (123317003): cytochrome c oxidase subunit 6A1, mitochondrial [K02266]
* 123310063: cytochrome c oxidase subunit 6B2-like [K02267]
* 123307658: cytochrome c oxidase subunit 6C-like [K02268]
* 123306564: uncharacterized protein LOC123306564 [K02270]
* COX7AL (123306565): cytochrome c oxidase subunit 7A2, mitochondrial-like [K02270]
* Cox11 (123313556): cytochrome c oxidase assembly protein COX11, mitochondrial [K02258]
* 123320859: cytochrome c oxidase assembly protein COX15 homolog [K02259; EC 1.17.99.9]
* Cox17 (123317879): cytochrome c oxidase copper chaperone [K02260]
* 123315563: cytochrome c-like [K08738]
* 123317349: cytochrome c [K08738]
* blw (123306513): ATP synthase subunit alpha, mitochondrial [K02132]
* ATPsynbeta (123320715): ATP synthase subunit beta, mitochondrial [K02133; EC 7.1.2.2]
* 123313840: ATP synthase subunit beta, mitochondrial-like [K02133; EC 7.1.2.2]
* ATPsyngamma (123307577): ATP synthase subunit gamma, mitochondrial [K02136]
* ATPsyndelta (123311030): ATP synthase subunit delta, mitochondrial [K02134]
* sun (123311744): protein stunted-like isoform X1 [K02135]
* ATPsynO (123315126): ATP synthase subunit O, mitochondrial [K02137]
* 123313379: LOW QUALITY PROTEIN: ATP synthase subunit a-like [K02126]
* ATPsynB (123306507): ATP synthase subunit b, mitochondrial [K02127]
* 123307780: ATP synthase subunit b, mitochondrial-like [K02127]
* ATPsynC (123315520): ATP synthase lipid-binding protein, mitochondrial [K02128]
* 123322601: ATP synthase subunit d, mitochondrial-like [K02138]
* ATPsynE (123318559): ATP synthase subunit e, mitochondrial [K02129]
* ATPsynF (123316337): putative ATP synthase subunit f, mitochondrial [K02130]
* ATPsynG (123309058): ATP synthase subunit g, mitochondrial [K02140]
* ATPsynCF6 (123308437): ATP synthase-coupling factor 6, mitochondrial [K02131]
* Vha68-2 (123309375): V-type proton ATPase catalytic subunit A [K02145; EC 7.1.2.2]
* Vha55 (123312780): V-type proton ATPase subunit B [K02147]
* Vha44 (123306768): V-type proton ATPase subunit C isoform X1 [K02148]
* 123310600: V-type proton ATPase subunit D [K02149]
* Vha26 (123322969): V-type proton ATPase subunit E [K02150]
* 123311443: V-type proton ATPase subunit F-like [K02151]
* Vha14-1 (123316449): V-type proton ATPase subunit F 1 [K02151]
* 123307253: V-type proton ATPase subunit G-like [K02152]
* Vha13 (123307762): V-type proton ATPase subunit G [K02152]
* VhaSFD (123317210): V-type proton ATPase subunit H isoform X1 [K02144]
* Vha100-2 (123320033): V-type proton ATPase 116 kDa subunit a1 [K02154]
* Vha100-1 (123316118): V-type proton ATPase 116 kDa subunit a1 isoform X1 [K02154]
* Vha16-1 (123318635): V-type proton ATPase 16 kDa proteolipid subunit [K02155]
* 123321916: V-type proton ATPase 21 kDa proteolipid subunit-like [K03661]
* Atp6v0b (123321917): V-type proton ATPase 21 kDa proteolipid subunit-like [K03661]
* 123316926: V-type proton ATPase 21 kDa proteolipid subunit-like [K03661]
* VhaAC39-1 (123311974): V-type proton ATPase subunit d [K02146]
* 123315751: V-type proton ATPase subunit e 2-like [K02153]
* 123319317: V-type proton ATPase subunit e-like [K02153]
* 123313439: uncharacterized protein LOC123313439 [K03662]
* 123307664: V-type proton ATPase subunit S1-like [K03662]
* VhaAC45 (123309680): V-type proton ATPase subunit S1 [K03662]
* Nurf-38 (123315680): inorganic pyrophosphatase isoform X1 [K11726; EC 3.6.1.1]

Modules complete in this genome
* NADH dehydrogenase (ubiquinone) Fe-S protein/flavoprotein complex, mitochondria (M00143)
* Succinate dehydrogenase (ubiquinone) (M00148)
* V-type ATPase, eukaryotes (M00160)
